One subsystem of AGORA2 Bifidobacterium pseudocatenulatum ERR1204070, a genome-scale metabolic model of Bifidobacterium pseudocatenulatum ERR1204070, version 2.01: 20 reactions and 11 genes.

1. (R)-2,3-Dihydroxy-3-methylpentanoate:NADP+ oxidoreductase, EC 1.1.1.86
   (R)-2,3-Dihydroxy-3-methylpentanoate + Nicotinamide adenine dinucleotide phosphate <-> (R)-3-Hydroxy-3-methyl-2-oxopentanoate + proton + Nicotinamide adenine dinucleotide phosphate - reduced  (cytosol)
   Genes: ERR1204070.contigs.RAST.CDS.1205 or ERR1204070.contigs.RAST.CDS.1207

2. (S)-2-Aceto-2-hydroxybutanoate isomerase, EC 1.1.1.86, 5.4.99.3
   (S)-2-Aceto-2-hydroxybutanoate <-> (R)-3-Hydroxy-3-methyl-2-oxopentanoate  (cytosol)
   Genes: ERR1204070.contigs.RAST.CDS.1205 or ERR1204070.contigs.RAST.CDS.1207

3. dihydroxy-acid dehydratase (2,3-dihydroxy-3-methylbutanoate), EC 4.2.1.9
   (R)-2,3-Dihydroxy-3-methylbutanoate -> 3-methyl-2-oxobutanoate + Water  (cytosol)
   Genes: ERR1204070.contigs.RAST.CDS.579

4. 3-methyl-2-oxobutanoate synthase, EC 2.3.3.13, 4.1.3.12
   3-Carboxy-3-hydroxy-4-methylpentanoate + Coenzyme A + proton <-> 3-methyl-2-oxobutanoate + Acetyl-CoA + Water  (cytosol)
   Genes: ERR1204070.contigs.RAST.CDS.1109

5. Valine Transaminase, EC 2.6.1.42, 2.6.1.6
   2-Oxoglutarate + L-valine <-> 3-methyl-2-oxobutanoate + L-glutamate  (cytosol)
   Genes: ERR1204070.contigs.RAST.CDS.1761

6. Valine-pyruvate aminotransferase, reversible, EC 2.6.1.66
   Pyruvate + L-valine <-> 3-methyl-2-oxobutanoate + L-alanine  (cytosol)
   Genes: ERR1204070.contigs.RAST.CDS.204

7. Isoleucine Transaminase, EC 2.6.1.42
   2-Oxoglutarate + L-isoleucine <-> 3-methyl-2-oxopentanoate + L-glutamate  (cytosol)
   Genes: ERR1204070.contigs.RAST.CDS.1761

8. 2-oxoisovalerate dehydrogenase (acylating; 3-methyl-2-oxopentanoate), EC 1.2.1.25
   3-methyl-2-oxopentanoate + Coenzyme A + Nicotinamide adenine dinucleotide -> 2-methylbutanoyl-CoA(4-) + Carbon dioxide + Nicotinamide adenine dinucleotide - reduced  (cytosol)

9. Leucine Transaminase, EC 2.6.1.42, 2.6.1.6, 2.6.1.67
   2-Oxoglutarate + L-leucine <-> 4-methyl-2-oxopentanoate + L-glutamate  (cytosol)
   Genes: ERR1204070.contigs.RAST.CDS.1761

10. 2-oxoisovalerate dehydrogenase (acylating; 4-methyl-2-oxopentaoate), EC 1.2.1.25
   4-methyl-2-oxopentanoate + Coenzyme A + Nicotinamide adenine dinucleotide <-> Carbon dioxide + Isovaleryl-CoA + Nicotinamide adenine dinucleotide - reduced  (cytosol)

11. Dihydroxy-acid dehydratase (2,3-dihydroxy-3-methylpentanoate), EC 4.2.1.9
   (R)-2,3-Dihydroxy-3-methylpentanoate -> 3-methyl-2-oxopentanoate + Water  (cytosol)
   Genes: ERR1204070.contigs.RAST.CDS.579

12. 3-isopropylmalate dehydrogenase (EC 1.1.1.85)
   3-Carboxy-2-hydroxy-4-methylpentanoate + Nicotinamide adenine dinucleotide <-> 3-Carboxy-4-methyl-2-oxopentanoate + proton + Nicotinamide adenine dinucleotide - reduced  (cytosol)
   Genes: ERR1204070.contigs.RAST.CDS.254

13. 3-isopropylmalate dehydratase, EC 4.2.1.33
   3-Carboxy-2-hydroxy-4-methylpentanoate <-> 2-Isopropylmaleate + Water  (cytosol)
   Genes: ERR1204070.contigs.RAST.CDS.1072 or ERR1204070.contigs.RAST.CDS.1073 or (ERR1204070.contigs.RAST.CDS.1072 and ERR1204070.contigs.RAST.CDS.1073)

14. 2-isopropylmalate hydratase, EC 4.2.1.33
   2-Isopropylmaleate + Water <-> 3-Carboxy-3-hydroxy-4-methylpentanoate  (cytosol)
   Genes: ERR1204070.contigs.RAST.CDS.1072 or ERR1204070.contigs.RAST.CDS.1073 or (ERR1204070.contigs.RAST.CDS.1072 and ERR1204070.contigs.RAST.CDS.1073)

15. ketol-acid reductoisomerase (2,3-dihydroxy-3-methylbutanoate), EC 1.1.1.86
   (R)-2,3-Dihydroxy-3-methylbutanoate + Nicotinamide adenine dinucleotide phosphate <-> (S)-2-Acetolactate + proton + Nicotinamide adenine dinucleotide phosphate - reduced  (cytosol)
   Genes: ERR1204070.contigs.RAST.CDS.1205 or ERR1204070.contigs.RAST.CDS.1207

16. 2-Acetolactate pyruvate-lyase (carboxylating), EC 2.2.1.6
   (S)-2-Acetolactate + Thiamine diphosphate <-> Hydroxy ethyl Thiamin diphosphate + Pyruvate  (cytosol)
   Genes: ERR1204070.contigs.RAST.CDS.1034 and ERR1204070.contigs.RAST.CDS.1033

17. (S)-2-Aceto-2-hydroxybutanoate pyruvate-lyase (carboxylating), EC 2.2.1.6
   2-Oxobutanoate + Hydroxy ethyl Thiamin diphosphate <-> (S)-2-Aceto-2-hydroxybutanoate + Thiamine diphosphate  (cytosol)
   Genes: ERR1204070.contigs.RAST.CDS.1033 and ERR1204070.contigs.RAST.CDS.1034

18. pyruvatethiamin diphosphate acetaldehydetransferase, EC 2.2.1.6
   proton + Pyruvate + Thiamine diphosphate -> Carbon dioxide + Hydroxy ethyl Thiamin diphosphate  (cytosol)
   Genes: ERR1204070.contigs.RAST.CDS.1034 and ERR1204070.contigs.RAST.CDS.1033

19. (S)-2-Acetolactate isomerase, EC 5.4.99.3, 1.1.1.86
   (S)-2-Acetolactate <-> 2-Oxo-3-hydroxyisovalerate  (cytosol)
   Genes: ERR1204070.contigs.RAST.CDS.1207 or ERR1204070.contigs.RAST.CDS.1205

20. ketol-acid reductoisomerase (2,3-dihydroxy-3-methylbutanoate), EC 1.1.1.86
   (R)-2,3-Dihydroxy-3-methylbutanoate + Nicotinamide adenine dinucleotide phosphate <-> 2-Oxo-3-hydroxyisovalerate + proton + Nicotinamide adenine dinucleotide phosphate - reduced  (cytosol)
   Genes: ERR1204070.contigs.RAST.CDS.1207 or ERR1204070.contigs.RAST.CDS.1205

Genes: ERR1204070.contigs.RAST.CDS.1205, ERR1204070.contigs.RAST.CDS.1207, ERR1204070.contigs.RAST.CDS.1109, ERR1204070.contigs.RAST.CDS.1033, ERR1204070.contigs.RAST.CDS.1034, ERR1204070.contigs.RAST.CDS.579, ERR1204070.contigs.RAST.CDS.1761, ERR1204070.contigs.RAST.CDS.254, ERR1204070.contigs.RAST.CDS.1072, ERR1204070.contigs.RAST.CDS.1073, ERR1204070.contigs.RAST.CDS.204

Subsystem: Valine, leucine, and isoleucine metabolism